Organism: Aspergillus pseudonomiae. Proteins placed by automatic annotation (unreviewed entries).

Sub-pathway: (S)-dihydroorotate from bicarbonate
Step 2 of 3: aspartate carbamoyltransferase (EC 2.1.3.2); carbamoyl-phosphate synthase (glutamine-hydrolyzing) (EC 6.3.5.5); carbamoyl-phosphate synthase (ammonia) (EC 6.3.4.16); glutaminase (EC 3.5.1.2). Genes: BDV37DRAFT_235618 (A0A5N7DUV0)
  carbamoyl phosphate + L-aspartate = N-carbamoyl-L-aspartate + phosphate + H(+) [RHEA:20013]
  hydrogencarbonate + L-glutamine + 2 ATP + H2O = carbamoyl phosphate + L-glutamate + 2 ADP + phosphate + 2 H(+) [RHEA:18633]
  hydrogencarbonate + NH4(+) + 2 ATP = carbamoyl phosphate + 2 ADP + phosphate + 2 H(+) [RHEA:18029]
  L-glutamine + H2O = L-glutamate + NH4(+) [RHEA:15889]

Sub-pathway: orotate from (S)-dihydroorotate (quinone route)
Step 1 of 1: dihydroorotate dehydrogenase (quinone) (EC 1.3.5.2). Genes: BDV37DRAFT_41812 (A0A5N6HUC9)
  (S)-dihydroorotate + a quinone = orotate + a quinol [RHEA:30187]

Sub-pathway: UMP from orotate
Step 1 of 2: orotate phosphoribosyltransferase (EC 2.4.2.10). Genes: BDV37DRAFT_256819 (A0A5N7D2T4)
  orotidine 5'-phosphate + diphosphate = orotate + 5-phospho-alpha-D-ribose 1-diphosphate [RHEA:10380]
Step 2 of 2: orotidine-5'-phosphate decarboxylase (EC 4.1.1.23). Genes: BDV37DRAFT_269128 (A0A5N7DQB7)
  orotidine 5'-phosphate + H(+) = UMP + CO2 [RHEA:11596]

Not placed at a step:
Other members. Genes: BDV37DRAFT_166764 (A0A5N6HLV0)

Pathway: UMP biosynthesis via de novo pathway (pyrimidine metabolism) in Aspergillus pseudonomiae.
